Streptomyces liangshanensis QMT-12
==================================

Carbohydrate-active enzymes of this genome, by CAZy family (locus or protein name [GenBank protein]).
Taxonomy ID: 2717324
Lineage: cellular organisms; Bacteria; Bacillati; Actinomycetota; Actinomycetes; Kitasatosporales; Streptomycetaceae; Streptomyces
Glycoside Hydrolases (GH) in 118 proteins; GlycosylTransferases (GT) in 66 proteins; Polysaccharide Lyases (PL) in 7 proteins; Carbohydrate Esterases (CE) in 12 proteins; Auxiliary Activitys (AA) in 3 proteins; Carbohydrate-Binding Modules (CBM) in 51 proteins

GH1
  HA039_00790 [QIQ01024.1]
  HA039_03175 [QIQ01430.1]
GH2
  HA039_00115 [QIQ00916.1]
GH3
  HA039_07480 [QIQ02159.1]
  HA039_10840 [QIQ02749.1]
  HA039_33255 (fragment) [QIQ07317.1]
  HA039_14915 [QIQ03457.1]
  HA039_21975 [QIQ04599.1]
  HA039_24250 [QIQ04972.1]
GH4
  HA039_04655 [QIQ01668.1]
  HA039_23175 [QIQ04790.1]
GH5
  HA039_05170 [QIQ01760.1]
GH6
  HA039_10195 [QIQ02639.1]
  HA039_22390 [QIQ07089.1]
GH8
  HA039_01710 [QIQ01188.1]
GH9
  HA039_06395 [QIQ01975.1]
  HA039_01725 [QIQ01190.1]
GH13
  HA039_06735 (TreY) [QIQ02036.1]
  HA039_09920 (TreS) [QIQ02590.1]
  HA039_08045 [QIQ02260.1]
  HA039_24945 [QIQ05089.1]
  HA039_06540 [QIQ06741.1]
  HA039_09915 [QIQ06803.1]
  HA039_18955 [QIQ04112.1]
GH15
  HA039_26810 [QIQ05420.1]
  HA039_32970 [QIQ06488.1]
  HA039_27080 [QIQ07189.1]
GH16
  HA039_32975 [QIQ06489.1]
GH16+CBM13
  HA039_32765 [QIQ06455.1]
GH18
  HA039_11575 [QIQ02879.1]
  HA039_29050 [QIQ05811.1]
  HA039_01715 [QIQ06619.1]
  HA039_31170 [QIQ06181.1]
GH18+CBM13
  HA039_09525 [QIQ02522.1]
GH20
  HA039_12555 [QIQ03043.1]
  HA039_22745 [QIQ04722.1]
  HA039_21955 [QIQ04595.1]
GH23
  HA039_18410 [QIQ06986.1]
GH25
  HA039_10635 [QIQ02713.1]
GH26
  HA039_21350 [QIQ04501.1]
GH27
  HA039_04740 [QIQ01682.1]
GH27+CBM35
  HA039_00560 [QIQ00985.1]
GH27+CBM51
  HA039_15810 [QIQ03599.1]
GH30+CBM13
  HA039_09395 [QIQ02499.1]
GH31
  HA039_29220 [QIQ05842.1]
GH33
  HA039_32980 [QIQ07308.1]
GH36
  HA039_00585 [QIQ00989.1]
  HA039_04720 [QIQ06707.1]
GH38
  HA039_06045 [QIQ01911.1]
  HA039_06040 [QIQ01910.1]
  HA039_05160 [QIQ01758.1]
  HA039_00120 [QIQ00917.1]
  HA039_31305 [QIQ06206.1]
GH46
  HA039_06270 [QIQ01951.1]
  HA039_06265 [QIQ06736.1]
GH64
  HA039_08800 [QIQ02396.1]
GH65
  HA039_07290 [QIQ02129.1]
GH65+CBM32
  HA039_11585 [QIQ02881.1]
GH75
  HA039_32035 [QIQ06330.1]
GH77
  HA039_23220 (MalQ) [QIQ04798.1]
GH78
  HA039_07160 [QIQ02108.1]
GH81
  HA039_04440 [QIQ01636.1]
GH84+CBM32
  HA039_23210 [QIQ04796.1]
GH85
  HA039_05165 [QIQ01759.1]
GH87
  HA039_08040 [QIQ02259.1]
  HA039_03925 [QIQ01554.1]
  HA039_13760 [QIQ03252.1]
GH87+CBM32
  HA039_03720 [QIQ06675.1]
GH92
  HA039_07070 (fragment) [QIQ02093.1]
  HA039_06275 [QIQ01952.1]
GH95
  HA039_00555 [QIQ00984.1]
  HA039_07760 [QIQ02209.1]
  HA039_32690 [QIQ06440.1]
GH99
  HA039_31350 [QIQ06213.1]
GH105
  HA039_31765 [QIQ06284.1]
GH110
  HA039_07765 [QIQ02210.1]
GH114
  HA039_02830 [QIQ06654.1]
GH128
  HA039_31950 [QIQ06315.1]
GH141+CBM32+CBM32
  HA039_30080 [QIQ07245.1]
GH152
  HA039_19425 [QIQ04189.1]
GH154
  HA039_05145 [QIQ01755.1]
GH176
  HA039_07375 [QIQ02142.1]
GH178
  HA039_24545 [QIQ05022.1]
GH183
  HA039_33460 [QIQ06566.1]
GH184
  HA039_11355 [QIQ02837.1]
GH195
  HA039_31295 [QIQ06205.1]
  HA039_06080 [QIQ01918.1]
GH195+CBM32
  HA039_23015 [QIQ04767.1]
GHnc
  HA039_14285 [QIQ03350.1]
  HA039_11715 [QIQ02906.1]
  HA039_11145 [QIQ02801.1]
  HA039_26925 [QIQ05442.1]
  HA039_20365 [QIQ04341.1]
  HA039_26100 [QIQ05292.1]
  HA039_19995 [QIQ04283.1]
GHnc+CBM50
  HA039_03145 [QIQ01424.1]
  HA039_21150 [QIQ04472.1]
  HA039_21155 [QIQ04473.1]
GT1
  HA039_07695 [QIQ02197.1]
  HA039_05785 [QIQ01864.1]
  HA039_06675 (MgT) [QIQ02026.1]
  HA039_12285 [QIQ03002.1]
  HA039_05670 [QIQ01845.1]
  HA039_19415 (fragment) [QIQ07009.1]
  HA039_31000 [QIQ06154.1]
  HA039_27200 [QIQ05482.1]
GT2
  HA039_03605 [QIQ01503.1]
  HA039_14135 [QIQ03325.1]
  HA039_04565 [QIQ01655.1]
  HA039_13260 [QIQ03165.1]
  HA039_12030 [QIQ02960.1]
  HA039_10205 [QIQ02641.1]
  HA039_12455 [QIQ03028.1]
  HA039_12040 [QIQ02962.1]
  HA039_04405 [QIQ01631.1]
  HA039_12065 [QIQ02966.1]
  HA039_21775 [QIQ04565.1]
  HA039_17875 [QIQ03943.1]
  HA039_15415 [QIQ06921.1]
  HA039_23515 [QIQ04851.1]
  HA039_19090 [QIQ04134.1]
  HA039_21330 [QIQ07057.1]
  HA039_29075 [QIQ05816.1]
  HA039_23540 [QIQ04856.1]
  HA039_24005 [QIQ07131.1]
  HA039_27455 [QIQ05526.1]
  HA039_31630 [QIQ06258.1]
GT4
  HA039_11160 [QIQ02804.1]
  HA039_20350 [QIQ04339.1]
  HA039_28640 [QIQ05735.1]
  HA039_03130 (GlgA) [QIQ06660.1]
  HA039_27190 [QIQ05481.1]
  HA039_20325 [QIQ04335.1]
  HA039_29130 [QIQ05827.1]
  HA039_27065 [QIQ05463.1]
  HA039_16275 [QIQ06940.1]
  HA039_24535 [QIQ05020.1]
  HA039_18900 (MshA) [QIQ04102.1]
  HA039_25415 [QIQ05170.1]
GT20
  HA039_19345 [QIQ04177.1]
GT28
  HA039_30535 [QIQ06067.1]
  HA039_25640 (MurG) [QIQ05211.1]
GT35
  HA039_09910 [QIQ02589.1]
GT39
  HA039_20810 [QIQ04418.1]
GT51
  HA039_17170 [QIQ03825.1]
  HA039_15205 [QIQ03498.1]
  HA039_11690 [QIQ06839.1]
  HA039_22225 [QIQ04641.1]
GT81
  HA039_19355 [QIQ04178.1]
GT87
  HA039_00740 [QIQ01016.1]
  HA039_23630 [QIQ04870.1]
  HA039_19465 (fragment) [QIQ07012.1]
GT87+GT87
  HA039_24515 [QIQ07143.1]
GT119
  HA039_25635 (FtsW) [QIQ07168.1]
  HA039_23430 (RodA) [QIQ04835.1]
  HA039_16885 [QIQ03776.1]
  HA039_10545 [QIQ02699.1]
GT121
  HA039_20335 [QIQ04336.1]
GTnc
  HA039_21565 [QIQ04534.1]
  HA039_04325 [QIQ06693.1]
  HA039_27450 [QIQ05525.1]
  HA039_16370 [QIQ03689.1]
  HA039_31605 (fragment) [QIQ06254.1]
PL7
  HA039_18930 [QIQ04107.1]
PL8
  HA039_09355 [QIQ02492.1]
PL31
  HA039_26120 [QIQ05296.1]
PL33
  HA039_06070 [QIQ01916.1]
PL38
  HA039_28960 [QIQ05795.1]
PLnc
  HA039_18910 [QIQ04104.1]
CE1
  HA039_03675 [QIQ01514.1]
CE3
  HA039_06075 [QIQ01917.1]
CE4
  HA039_02990 [QIQ01400.1]
  HA039_11870 [QIQ02935.1]
  HA039_16015 [QIQ03635.1]
  HA039_30530 [QIQ07254.1]
CE4+GT2
  HA039_21865 [QIQ07077.1]
CE7
  HA039_01565 [QIQ01160.1]
CE9
  HA039_19320 (NagA) [QIQ04173.1]
CE14
  HA039_11405 (MshB) [QIQ02847.1]
  HA039_12090 (McA) [QIQ02971.1]
  HA039_15945 [QIQ03623.1]
AA10
  HA039_01705 [QIQ01187.1]
  HA039_22410 [QIQ04672.1]
  HA039_27340 [QIQ05506.1]
CBM2+GH18
  HA039_10380 [QIQ06811.1]
  HA039_22665 [QIQ04710.1]
CBM5+GH19
  HA039_01435 [QIQ01138.1]
CBM6
  HA039_03865 [QIQ01543.1]
  HA039_04110 [QIQ01583.1]
  HA039_00750 [QIQ01017.1]
  HA039_04975 [QIQ01725.1]
  HA039_00340 [QIQ06586.1]
CBM6+CBM6
  HA039_00755 [QIQ01018.1]
CBM11+GH3
  HA039_09375 [QIQ02496.1]
CBM13
  HA039_07500 [QIQ02163.1]
  HA039_06765 [QIQ02041.1]
  HA039_15260 [QIQ03507.1]
  HA039_20000 [QIQ04284.1]
  HA039_33005 [QIQ06492.1]
CBM13+GH18
  HA039_32770 [QIQ07300.1]
CBM13+GH19
  HA039_07410 [QIQ02147.1]
CBM13+GH55
  HA039_32775 [QIQ06456.1]
CBM16+GH18
  HA039_11820 [QIQ02925.1]
  HA039_08835 [QIQ02403.1]
CBM32
  HA039_03870 [QIQ01544.1]
  HA039_30755 [QIQ06107.1]
CBM32+CBM32+CBM32+GH2
  HA039_01670 [QIQ01180.1]
CBM32+CBM32+CBM32+GH87
  HA039_08085 [QIQ02268.1]
CBM32+CBM32+GH16
  HA039_09380 [QIQ02497.1]
CBM32+CBM32+GH3
  HA039_31145 [QIQ07264.1]
CBM32+CBM32+GH87
  HA039_27685 [QIQ05571.1]
CBM32+GH55
  HA039_32050 [QIQ06333.1]
CBM32+PL31
  HA039_03900 [QIQ01549.1]
CBM35
  HA039_19305 [QIQ04170.1]
CBM48+GH13
  HA039_06725 (GlgX) [QIQ02034.1]
  HA039_06750 (TreZ) [QIQ02038.1]
  HA039_09930 (GlgB) [QIQ06804.1]
  HA039_09835 (GlgX) [QIQ06801.1]
CBM50
  HA039_04250 [QIQ01606.1]
CBM50+GHnc
  HA039_07435 [QIQ02151.1]
CBMnc
  HA039_09890 [QIQ02585.1]
  HA039_06885 [QIQ02062.1]